# Nfia
Organism: Mus musculus (translated from human by orthology)
Modification: phosphorylation
Evidence: text mining, prediction, high-throughput screens or automatic expansion of pathway diagrams; not curated as such by hand; the effect may be indirect
Protein name: Nuclear factor 1 A-type

Proteins and sites reported downstream:
- Rela: Ser534 [Sparser; PMID 31614149]; Ser538 [Sparser; PMID 31614149]